A KEGG organism pathway
Organism: Betaproteobacteria bacterium GR16-43 (Prokaryotes > Bacteria > Betaproteobacteria > unclassified Betaproteobacteria)
Genes are placed on KEGG's reference pathway by orthology. The organism may not use every step.

Interactions and regulation (reference wiring, genes placed by orthology):
* Key: -> activation, -| inhibition, => induced expression, =| repressed expression, --- binding, -+- dissociation, ..> indirect effect, -/- lost interaction, ... state change.
* BWI17_06355 [ptsI] -> BWI17_06360 [ptsH]/BWI17_07015 [ptsH] (phosphorylation)
* BWI17_06360 [ptsH]/BWI17_07015 [ptsH] -> BWI17_12220 [nagE]; BWI17_06365 [manXa] (phosphorylation)
* BWI17_06365 [manXa] is linked to D-Mannose 6-phosphate (relation type not given)
* BWI17_12220 [nagE] is linked to N-Acetyl-D-glucosamine 6-phosphate (relation type not given)
* BWI17_06355 [ptsI] -> BWI17_12225 [fruB]/BWI17_06360 [ptsH]/BWI17_07015 [ptsH] (phosphorylation)
* D-Mannose is linked to BWI17_06365 [manXa] (relation type not given)
* N-Acetyl-D-glucosamine is linked to BWI17_12220 [nagE] (relation type not given)
* Nitrogen is linked to BWI17_04920 [ptsN] (relation type not given)

Genes:
* BWI17_06355: phosphoenolpyruvate--protein phosphotransferase [K08483; EC 2.7.3.9]
* BWI17_06360: phosphocarrier protein HPr [K02784]
* BWI17_07015: phosphocarrier protein HPr [K02784]
* BWI17_12220: PTS N-acetyl-D-glucosamine transporter [K02804; EC 2.7.1.193]
* BWI17_06365: PTS fructose transporter subunit IIA [K02793; EC 2.7.1.191]
* BWI17_12225: phosphoenolpyruvate--protein phosphotransferase [K23993; EC 2.7.3.9, 2.7.1.202]
* BWI17_04920: PTS sugar transporter subunit IIA [K02806; EC 2.7.1.-]

This pathway is Phosphotransferase system (PTS) - Betaproteobacteria bacterium GR16-43.
KEGG pathway beba02060
Class: Environmental Information Processing > Membrane transport

The phosphoenolpyruvate (PEP)-dependent phosphotransferase system (PTS) is a major mechanism used by bacteria for uptake of carbohydrates, particularly hexoses, hexitols, and disaccharides, where the source of energy is from PEP. The PTS consists of two general components, enzyme I (EI) and histidine phosphocarrier protein (HPr), and of membrane-bound sugar specific permeases (enzymes II). Each enzyme II (EII) complex consists of one or two hydrophobic integral membrane domains (domains C and D) and two hydrophilic domains (domains A and B). EII complexes may exist as distinct proteins or as a single multidomain protein. The PTS catalyzes the uptake of carbohydrates and their conversion into their respective phosphoesters during transport. There are four successive phosphoryl transfers in the PTS. Initial autophosphorylation of EI, using PEP as a substrate, is followed by transfer of the phosphoryl group from EI to HPr. EIIA catalyzes the self-phosphoryl transfer from HPr after which the phosphoryl group is transferred to histidine or cysteine residues of EIIB. The sugar is transported through the membrane-bound EIIC and is phosphorylated by the appropriate sugar-specific EIIB.
